Organism: Brassica oleracea
Source: PlantRegMap
Method: promoter motif matches that lie in conserved elements or pass the FunTFBS conservation filter

Targets with a functional binding site (FunTFBS) (64):
LOC106330251 LOC106333362 LOC106309205 LOC106325312 LOC106331021 LOC106300243 LOC106311192 LOC106341082 LOC106303751 LOC106337296 LOC106298123 LOC106308864 LOC106302020 LOC106304015 LOC106299955 LOC106325606 LOC106315015 LOC106327755 LOC106314946 LOC106300475 LOC106313833 LOC106294730 LOC106302945 LOC106304679 LOC106340606
LOC106333428 LOC106327654 LOC106342821 LOC106326569 LOC106308953 LOC106317823 LOC106302236 LOC106333753 LOC106299149 LOC106311434 LOC106325332 LOC106303029 LOC106314063 LOC106314664 LOC106330255 LOC106333655 LOC106341431 LOC106311758 LOC106312134 LOC106325500 LOC106320369 LOC106332184 LOC106324390 LOC106313946 LOC106303919
LOC106316267 LOC106293600 LOC106324806 LOC106341123 LOC106316218 LOC106332121 LOC106296012 LOC106296597 LOC106323810 LOC106314010 LOC106337144 LOC106333827 LOC106307542 LOC106325534

Targets with a motif in a conserved element (284):
LOC106309401, LOC106324263, LOC106332249, LOC106332891, LOC106319421, LOC106334289, LOC106294963, LOC106318267, LOC106319484, TRNAR-UCU, LOC106301778, LOC106310140, LOC106309368, LOC106298376, LOC106301108, LOC106298151, LOC106292243, LOC106344041, LOC106314274, LOC106292674, LOC106320378, LOC106307441, LOC106341990, LOC106340891, LOC106315488,
LOC106340338, LOC106311212, LOC106309722, LOC106304614, LOC106317597, LOC106298523, LOC106324656, LOC106328095, LOC106305144, LOC106337735, LOC106310570, LOC106336759, LOC106309452, LOC106332710, LOC106293808, LOC106317189, LOC106311331, LOC106317356, LOC106317745, LOC106305484, LOC106303091, LOC106343682, LOC106304538, LOC106298873, LOC106298335,
LOC106309733, LOC106315711, LOC106341020, LOC106312769, LOC106311687, LOC106331258, LOC106295695, LOC106300356, LOC106311635, LOC106320982, LOC106343416, LOC106292795, LOC106322832, LOC106292445, LOC106330249, LOC106328253, LOC106300625, LOC106332928, LOC106312022, LOC106309859, LOC106293322, TRNAC-GCA, LOC106324667, LOC106312443, LOC106340090,
LOC106307232, LOC106332282, LOC106314162, LOC106326965, LOC106307921, LOC106341148, LOC106337097, LOC106325205, LOC106325586, LOC106337392, LOC106331964, LOC106293994, LOC106343191, LOC106299943, LOC106306595, LOC106336527, LOC106333015, LOC106302771, LOC106323694, LOC106311631, LOC106309777, LOC106304314, LOC106301539, LOC106320347, LOC106310658,
LOC106342104, LOC106343987, LOC106311498, LOC106340581, LOC106313334, LOC106312397, LOC106327163, LOC106323059, LOC106306312, LOC106304394, LOC106318823, LOC106301640, LOC106299119, LOC106293590, LOC106340595, LOC106296690, LOC106305599, LOC106333557, LOC106326355, LOC106313251, LOC106311089, LOC106333829, LOC106334591, LOC106313957, LOC106316242,
LOC106303813, LOC106334532, LOC106324486, LOC106293928, LOC106314961, LOC106325595, LOC106322694, LOC106300023, LOC106335341, LOC106324382, LOC106344355, LOC106318934, LOC106329221, LOC106332696, LOC106318237, LOC106344753, LOC106325309, LOC106305306, LOC106336745, LOC106313392, LOC106309784, LOC106321136, LOC106301254, LOC106301558, LOC106330131,
LOC106327881, TRNAG-GCC, LOC106315222, LOC106296357, TRNAK-CUU, LOC106313066, LOC106341656, LOC106293459, TRNAG-UCC, LOC106320545, LOC106295204, LOC106335869, LOC106340264, LOC106307262, LOC106309214, LOC106298804, LOC106295869, LOC106303305, LOC106306480, LOC106316491, LOC106307203, LOC106340292, LOC106311382, LOC106306607, LOC106303721,
LOC106327957, LOC106299122, LOC106330198, LOC106323070, LOC106335455, LOC106308302, LOC106316099, LOC106317587, LOC106325514, LOC106320855, LOC106313344, LOC106316628, LOC106293283, LOC106342402, LOC106333351, LOC106303302, LOC106334877, LOC106324004, LOC106341127, LOC106304166, LOC106305244, LOC106334169, LOC106336131, LOC106306112, LOC106323027,
LOC106335886, LOC106293948, LOC106336938, LOC106325041, LOC106301759, LOC106322661, LOC106331416, LOC106302537, LOC106309803, LOC106304019, LOC106344062, LOC106317342, LOC106320332, LOC106292803, LOC106324485, LOC106341322, LOC106307980, LOC106299161, LOC106313307, LOC106300670, LOC106322531, LOC106316075, LOC106300299, orf123, LOC106334131,
LOC106308441, LOC106341243, LOC106344372, TRNAV-AAC, LOC106322892, LOC106341471, LOC106333693, LOC106305040, LOC106342710, LOC106339084, LOC106331712, LOC106315009, LOC106324721, LOC106314292, LOC106340647, LOC106296845, LOC106325644, LOC106320305, TRNAA-CGC, LOC106337419, LOC106331405, LOC106300615, LOC106332210, LOC106314572, LOC106330189,
LOC106329776, LOC106331408, LOC106298984, LOC106327760, LOC106343605, LOC106312164, LOC106301969, LOC106334421, LOC106322924, LOC106307439, LOC106294821, LOC106340091, LOC106340081, LOC106340636, LOC106339822, LOC106341910, LOC106336063, LOC106307888, LOC106316709, LOC106311090, LOC106310897, LOC106336153, LOC106341168, LOC106310412, LOC106338663,
LOC106307501, LOC106308124, LOC106298679, LOC106334567, LOC106313771, LOC106308148, LOC106308282, LOC106303211, LOC106332849

Regulon: LOC106340311 targets
Product: protein CUP-SHAPED COTYLEDON 3
